Organism: Haloechinothrix aidingensis. Proteins placed by automatic annotation (unreviewed entries).

Sub-pathway: fumarate from succinate (eukaryal route)
Step 1 of 1: succinate dehydrogenase (EC 1.3.5.1). Genes: H0B56_21395 (A0A838AFN8)
  a quinone + succinate = fumarate + a quinol [RHEA:40523]

Sub-pathway: (S)-malate from fumarate
Step 1 of 1: fumarate hydratase (EC 4.2.1.2). Genes: fumC (H0B56_07640, A0A838A9L4)
  (S)-malate = fumarate + H2O [RHEA:12460]

Sub-pathway: isocitrate from oxaloacetate
Step 1 of 2: citrate synthase (unknown stereospecificity) (EC 2.3.3.16); citrate (Si)-synthase (EC 2.3.3.1). Genes: H0B56_19025 (A0A838AEK6)
  oxaloacetate + acetyl-CoA + H2O = citrate + CoA + H(+) [RHEA:16845]
Step 2 of 2: aconitate hydratase (EC 4.2.1.3). Genes: H0B56_09520 (A0A838A8P4)
  citrate = D-threo-isocitrate [RHEA:10336]

Sub-pathway: succinyl-CoA from 2-oxoglutarate (dehydrogenase route)
Step 1 of 1: dihydrolipoyllysine-residue succinyltransferase (EC 2.3.1.61); oxoglutarate dehydrogenase (succinyl-transferring) (EC 1.2.4.2). Genes: H0B56_07305 (A0A838A805)
  N(6)-[(R)-dihydrolipoyl]-L-lysyl-[protein] + succinyl-CoA = N(6)-[(R)-S(8)-succinyldihydrolipoyl]-L-lysyl-[protein] + CoA [RHEA:15213]
  N(6)-[(R)-lipoyl]-L-lysyl-[protein] + 2-oxoglutarate + H(+) = N(6)-[(R)-S(8)-succinyldihydrolipoyl]-L-lysyl-[protein] + CO2 [RHEA:12188]

Not placed at a step:
Other members. Genes: H0B56_19225 (A0A838AEP8)

Pathway: tricarboxylic acid cycle (carbohydrate metabolism) in Haloechinothrix aidingensis.
